Selenocysteinyl-tRNA(Sec) biosynthesis in Schaalia georgiae F0490

Class: Aminoacyl-tRNA biosynthesis. Proteins placed by automatic annotation (unreviewed entries).

Sub-pathway: L-seryl-tRNA(Sec) from L-serine and tRNA(Sec)
Step 1 of 1: serine--tRNA ligase (EC 6.1.1.11). Genes: serS (HMPREF1317_0591, J0NMB3)
  tRNA(Sec) + L-serine + ATP = L-seryl-tRNA(Sec) + AMP + diphosphate + H(+) [RHEA:42580]
  tRNA(Ser) + L-serine + ATP = L-seryl-tRNA(Ser) + AMP + diphosphate + H(+) [RHEA:12292]
